Pathway: Base excision repair - Candidatus Syntrophocurvum alkaliphilum
KEGG pathway salq03410
Organism: Candidatus Syntrophocurvum alkaliphilum (Prokaryotes > Bacteria > Clostridia > Syntrophocurvum)
Genes are placed on KEGG's reference pathway by orthology. The organism may not use every step.
Class: Genetic Information Processing > Replication and repair

Base excision repair (BER) is the predominant DNA damage repair pathway for the processing of small base lesions, derived from oxidation and alkylation damages. BER is normally defined as DNA repair initiated by lesion-specific DNA glycosylases and completed by either of the two sub-pathways: short-patch BER where only one nucleotide is replaced and long-patch BER where 2-13 nucleotides are replaced. Each sub-pathway of BER relies on the formation of protein complexes that assemble at the site of the DNA lesion and facilitate repair in a coordinated fashion. This process of complex formation appears to provide an increase in specificity and efficiency to the BER pathway, thereby facilitating the maintenance of genome integrity by preventing the accumulation of highly toxic repair intermediates.

Genes
* SYNTR_1095: Endonuclease III [K10773; EC 3.2.2.-, 4.2.99.18]
* SYNTR_1586: Formamidopyrimidine-DNA glycosylase [K10563; EC 3.2.2.23, 4.2.99.18]
* SYNTR_1038: hypothetical protein [K21929; EC 3.2.2.27]
* SYNTR_0156: Uracil-DNA glycosylase, family 4 [K21929; EC 3.2.2.27]
* SYNTR_1356: Endonuclease IV [K01151; EC 3.1.21.2]
* SYNTR_1587: DNA polymerase I [K02335; EC 2.7.7.7]
* SYNTR_0518: Single-stranded-DNA-specific exonuclease RecJ [K07462; EC 3.1.-.-]
* SYNTR_0233: DNA ligase (NAD(+)) [K01972; EC 6.5.1.2]
